# Virion - Herpesvirus - Hemicordylus capensis (graceful crag lizard)
KEGG pathway hcg03266
Organism: Hemicordylus capensis (graceful crag lizard) (Eukaryotes > Animals > Reptiles > Squamata)
Genes are placed on KEGG's reference pathway by orthology. The organism may not use every step.
Class: Genetic Information Processing > Information processing in viruses

Genes
- IDE (128349793): insulin-degrading enzyme isoform X1 [K01408; EC 3.4.24.56]
- TNFRSF14 (128338487): tumor necrosis factor receptor superfamily member 14 [K05152]
- NECTIN1 (128333722): nectin-1 isoform X1 [K06081]
- ITGA5 (128347108): integrin alpha-5 [K06484]
- ITGB3 (128331773): integrin beta-3 isoform X1 [K06493]
- NECTIN2 (128332584): nectin-2 isoform X1 [K06531]
- IGF2R (128344535): cation-independent mannose-6-phosphate receptor [K06564]
